Pathway: Base excision repair - Aromatoleum petrolei
KEGG pathway apet03410
Organism: Aromatoleum petrolei (Prokaryotes > Bacteria > Betaproteobacteria > Aromatoleum)
The steps and any description are KEGG's general ones. This genome's genes are matched to them by orthology.
Class: Genetic Information Processing > Replication and repair

[Genes]
ToN1_47350: Endonuclease III [K10773; EC 3.2.2.-, 4.2.99.18]
ToN1_26420: Single-strand selective monofunctional uracil DNA glycosylase [K10800; EC 3.2.2.-]
mutY (ToN1_23720): A/G-specific adenine glycosylase [K03575; EC 3.2.2.31]
mutM (ToN1_31860): Formamidopyrimidine-DNA glycosylase [K10563; EC 3.2.2.23, 4.2.99.18]
ToN1_46060: putative DNA-3-methyladenine glycosylase [K01247; EC 3.2.2.21]
tag (ToN1_31040): DNA-3-methyladenine glycosidase [K01246; EC 3.2.2.20]
ToN1_45920: Uracil-DNA glycosylase [K21929; EC 3.2.2.27]
xthA (ToN1_22630): Exodeoxyribonuclease III [K01142; EC 3.1.11.2]
ToN1_34640: Exodeoxyribonuclease III [K01142; EC 3.1.11.2]
polA (ToN1_30700): DNA polymerase I [K02335; EC 2.7.7.7]
recJ (ToN1_46130): Single-stranded-DNA-specific exonuclease [K07462; EC 3.1.-.-]
ligA (ToN1_09570): DNA ligase [K01972; EC 6.5.1.2]
